Bile acid biosynthesis in Seriola lalandi dorsalis (part 1 of 2)
Subsystem of 1841481 (GEMsforTrophicLevels), a genome-scale metabolic model of Seriola lalandi dorsalis. It holds 236 reactions and 117 genes.

1. HMR_1581, EC 1.14.13.17
   cholesterol + H+ + NADPH + O2 -> 7alpha-hydroxycholesterol + H2O + NADP+  (endoplasmic reticulum)
   Genes: cyp7a1
   Evidence: PMID 1591235, 2106520, 7288293

2. HMR_1584, EC 1.1.1.181
   7alpha-hydroxycholesterol + NAD+ -> 7alpha-hydroxycholest-4-en-3-one + H+ + NADH  (endoplasmic reticulum)
   Genes: hsd3b7

3. Cholest-5-Ene-3Beta, 7Alpha-Diol:NAD+ 3-Oxidoreductase Bile Acid Biosynthesis (r0672), EC 1.1.1.181
   25-hydroxycholesterol + NADP+ <-> 7alpha-hydroxycholest-4-en-3-one + H+ + NADPH  (endoplasmic reticulum)
   Genes: hsd3b7
   Evidence: PMID 12679481

4. HMR_1585, EC 1.1.1.181
   7alpha-hydroxycholesterol + NADP+ -> 7alpha-hydroxycholest-4-en-3-one + H+ + NADPH  (endoplasmic reticulum)
   Genes: hsd3b7
   Evidence: PMID 12679481

5. HMR_1595, EC 1.3.1.3, 1.3.99.6
   7alpha,12alpha-dihydroxycholest-4-en-3-one + H+ + NADPH -> 7alpha,12alpha-dihydroxy-5beta-cholestan-3-one + NADP+  (cytosol)
   Genes: ENSSLDG00000000058
   Evidence: PMID 7508385

6. HMR_1598, EC 1.1.1.50
   7alpha,12alpha-dihydroxy-5beta-cholestan-3-one + H+ + NADH -> 5beta-cholestan-3alpha,7alpha,12alpha-triol + NAD+  (cytosol)
   Genes: LOC111666424 or akr1a1a or LOC111647757 or LOC111654469
   Evidence: PMID 1591235, 3459552

7. HMR_1604, EC 1.14.13.15
   5beta-cholestan-3alpha,7alpha,12alpha-triol + H+ + NADPH + O2 -> 5beta-cholestane-3alpha,7alpha,12alpha,26-tetrol + H2O + NADP+  (cytosol)
   Genes: LOC111667407
   Evidence: PMID 1591235, 271969, 4026854, 7077149

8. HMR_1608, EC 1.14.13.15
   5beta-cholestane-3alpha,7alpha,12alpha,26-tetrol + NAD+ -> 3alpha,7alpha,12alpha-trihydroxy-5beta-cholestan-26-al + H+ + NADH  (cytosol)
   Genes: LOC111667407
   Evidence: PMID 1591235, 6338006

9. HMR_1611, EC 1.14.13.15
   3alpha,7alpha,12alpha-trihydroxy-5beta-cholestan-26-al + H2O + NAD+ -> 3alpha,7alpha,12alpha-trihydroxy-5beta-cholestanate + 2 H+ + NADH  (cytosol)
   Genes: LOC111667407
   Evidence: PMID 1591235, 5723340, 5914340

10. Cholate Coenzyme A Ligase (HMR_1627), EC 6.2.1.7
   3alpha,7alpha,12alpha-trihydroxy-5beta-cholestanate + ATP + CoA -> 25(R)THCA-CoA + AMP + PPi  (cytosol)
   Genes: ENSSLDG00000001564
   Evidence: PMID 10479480, 10749848, 11980911

11. RE2626 (RE2626C)
   H2O + NADP+ + 3alpha,7alpha,12alpha-trihydroxy-5beta-cholestan-27-al <-> 3alpha,7alpha,12alpha-trihydroxy-5beta-cholestanate + 2 H+ + NADPH  (cytosol)
   Evidence: PMID 9210654, 9660774

12. Aldehyde Dehydrogenase (NAD+) (RE3346C), EC 1.2.1.3
   3alpha,7alpha,12alpha-trihydroxy-5beta-cholestanate + 2 H+ + NADH <-> H2O + NAD+ + 3alpha,7alpha,12alpha-trihydroxy-5beta-cholestan-27-al  (cytosol)
   Genes: ENSSLDG00000007344 or LOC111665465 or aldh3a2b or aldh9a1a.1 or aldh9a1b or aldh3b4
   Evidence: PMID 1591235

13. RE3252 (RE3252C)
   5beta-cholestane-3alpha,7alpha,12alpha,27,27-pentaol <-> H2O + 3alpha,7alpha,12alpha-trihydroxy-5beta-cholestan-27-al  (cytosol)
   Evidence: PMID 9210654, 9660774

14. HMR_1803, EC 1.14.13.15
   3alpha,7alpha,12alpha-trihydroxy-5beta-cholestan-26-al + H+ + NADH <-> 5beta-cholestane-3alpha,7alpha,12alpha,27-tetraol + NAD+  (cytosol)
   Genes: LOC111667407
   Evidence: PMID 9660774

15. HMR_1804, EC 1.14.13.-
   5beta-cholestane-3alpha,7alpha,12alpha,27-tetraol + H+ + NADPH + O2 -> 5beta-cholestane-3alpha,7alpha,12alpha,27,27-pentaol + H2O + NADP+  (cytosol)
   Genes: LOC111667407
   Evidence: PMID 9210654, 9660774

16. RE3251 (RE3251C)
   5beta-cholestane-3alpha,7alpha,12alpha,26-tetrol + H+ + NADPH + O2 -> 5beta-cholestane-3alpha,7alpha,12alpha,27,27-pentaol + H2O + NADP+  (cytosol)
   Evidence: PMID 9210654, 9660774

17. Quinine 3-Monooxygenase (RE1806C), EC 1.14.13.67
   5beta-cholestan-3alpha,7alpha,12alpha-triol + H+ + NADPH + O2 -> H2O + NADP+ + 5beta-cholestane-3alpha,7alpha,12alpha,25-tetrol  (cytosol)
   Evidence: PMID 10706592, 11454857, 9931427

18. Quinine 3-Monooxygenase (RE1809C), EC 1.14.13.67
   H+ + NADPH + O2 + 5beta-cholestane-3alpha,7alpha,12alpha,25-tetrol -> H2O + NADP+ + 5beta-cholestane-3alpha,7alpha,12alpha,23,25-pentol  (cytosol)
   Evidence: PMID 10706592, 11454857, 9931427

19. Quinine 3-Monooxygenase (RE1811C), EC 1.14.13.67
   H+ + NADPH + O2 + 5beta-cholestane-3alpha,7alpha,12alpha,25-tetrol -> H2O + NADP+ + 5beta-cholestane-3alpha,7alpha,12alpha,24r,25-pentol  (cytosol)
   Evidence: PMID 10706592, 11454857, 9931427

20. Quinine 3-Monooxygenase (RE1812C), EC 1.14.13.67
   H+ + NADPH + O2 + 5beta-cholestane-3alpha,7alpha,12alpha,25-tetrol -> H2O + NADP+ + 5beta-cholestane-3alpha,7alpha,12alpha,25,27-pentol  (cytosol)
   Evidence: PMID 10706592, 11454857, 9931427

21. HMR_1599, EC 1.1.1.50, 1.1.1.213
   7alpha,12alpha-dihydroxy-5beta-cholestan-3-one + H+ + NADPH -> 5beta-cholestan-3alpha,7alpha,12alpha-triol + NADP+  (cytosol)
   Genes: LOC111666424 or akr1a1a or LOC111647757 or LOC111654469
   Evidence: PMID 1591235, 3459552

22. HMR_1605, EC 1.14.13.15
   5beta-cholestan-3alpha,7alpha,12alpha-triol + H+ + NADPH + O2 -> 5beta-cholestane-3alpha,7alpha,12alpha,26-tetrol + H2O + NADP+  (mitochondria)
   Genes: LOC111667407
   Evidence: PMID 1708392, 2019602, 9660774

23. HMR_1609, EC 1.14.13.15
   5beta-cholestane-3alpha,7alpha,12alpha,26-tetrol + NAD+ -> 3alpha,7alpha,12alpha-trihydroxy-5beta-cholestan-26-al + H+ + NADH  (mitochondria)
   Genes: LOC111667407

24. HMR_1613, EC 1.14.13.15
   3alpha,7alpha,12alpha-trihydroxy-5beta-cholestan-26-al + NADH + O2 -> 3alpha,7alpha,12alpha-trihydroxy-5beta-cholestanate + H2O + NAD+  (mitochondria)
   Genes: LOC111667407

25. RE2626M
   3alpha,7alpha,12alpha-trihydroxy-5beta-cholestan-27-al + H2O + NADP+ <-> 3alpha,7alpha,12alpha-trihydroxy-5beta-cholestanate + 2 H+ + NADPH  (mitochondria)
   Genes: LOC111667407
   Evidence: PMID 9210654, 9660774

26. Aldehyde Dehydrogenase (NAD+) (RE3346M), EC 1.2.1.3
   3alpha,7alpha,12alpha-trihydroxy-5beta-cholestanate + 2 H+ + NADH -> 3alpha,7alpha,12alpha-trihydroxy-5beta-cholestan-27-al + H2O + NAD+  (mitochondria)
   Genes: LOC111664168 or LOC111665465 or aldh3a2b or aldh7a1 or aldh9a1b
   Evidence: PMID 1591235

27. HMR_1806, EC 1.14.13.15
   3alpha,7alpha,12alpha-trihydroxy-5beta-cholestan-27-al + H+ + NADH <-> 5beta-cholestane-3alpha,7alpha,12alpha,27-tetraol + NAD+  (mitochondria)
   Genes: LOC111667407
   Evidence: PMID 9660774

28. HMR_1802, EC 1.14.13.-
   5beta-cholestan-3alpha,7alpha,12alpha-triol + H+ + NADPH + O2 <-> 5beta-cholestane-3alpha,7alpha,12alpha,27-tetraol + H2O + NADP+  (mitochondria)
   Genes: LOC111667407
   Evidence: PMID 9660774, 9210654

29. HMR_1805, EC 1.14.13.-
   5beta-cholestane-3alpha,7alpha,12alpha,27-tetraol + H+ + NADPH + O2 -> 5beta-cholestane-3alpha,7alpha,12alpha,27,27-pentaol + H2O + NADP+  (mitochondria)
   Genes: LOC111667407
   Evidence: PMID 9210654, 9660774

30. Cholestanetriol 26-Monooxygenase (HMR_1807), EC 1.14.13.15
   3alpha,7alpha,12alpha-trihydroxy-5beta-cholestan-27-al + H2O <-> 5beta-cholestane-3alpha,7alpha,12alpha,27,27-pentaol  (mitochondria)
   Genes: LOC111667407
   Evidence: PMID 9210654, 9660774

31. RE2625M, EC 1.14.13.67
   5beta-cholestane-3alpha,7alpha,12alpha,26-tetrol + NAD+ <-> 3alpha,7alpha,12alpha-trihydroxy-5beta-cholestan-27-al + H+ + NADH  (mitochondria)
   Genes: LOC111667407
   Evidence: PMID 9660774

32. HMR_1614, EC 1.14.13.15
   3alpha,7alpha,12alpha-trihydroxy-5beta-cholestan-26-al + NADPH + O2 -> 3alpha,7alpha,12alpha-trihydroxy-5beta-cholestanate + H2O + NADP+  (mitochondria)
   Genes: LOC111667407
   Evidence: PMID 1708392, 9660774

33. HMR_1610, EC 1.14.13.15
   5beta-cholestane-3alpha,7alpha,12alpha,26-tetrol + NADP+ -> 3alpha,7alpha,12alpha-trihydroxy-5beta-cholestan-26-al + H+ + NADPH  (mitochondria)
   Genes: LOC111667407
   Evidence: PMID 1708392, 9660774

34. RE3251 (RE3251M)
   5beta-cholestane-3alpha,7alpha,12alpha,26-tetrol + H+ + NADPH + O2 -> 5beta-cholestane-3alpha,7alpha,12alpha,27,27-pentaol + H2O + NADP+  (mitochondria)
   Genes: LOC111667407
   Evidence: PMID 9210654, 9660774

35. HMR_1624, EC 6.2.1.7
   3alpha,7alpha,12alpha-trihydroxy-5beta-cholestanate + ATP + CoA -> 25(R)THCA-CoA + AMP + PPi  (endoplasmic reticulum)
   Genes: ENSSLDG00000001564
   Evidence: PMID 10198260, 3183523, 8301225

36. Alpha-Methylacyl Coenzyme A Racemase (AMACRr), EC 5.1.99.4
   25(R)THCA-CoA -> 25(S)THCA-CoA  (endoplasmic reticulum)
   Genes: amacr

37. HMR_1625, EC 6.2.1.7
   3alpha,7alpha,12alpha-trihydroxy-5beta-cholestanate + ATP + CoA -> 25(R)THCA-CoA + AMP + PPi  (peroxisome)
   Genes: ENSSLDG00000001564

38. HMR_1632, EC 5.1.99.4
   25(R)THCA-CoA -> 25(S)THCA-CoA  (peroxisome)
   Genes: amacr
   Evidence: PMID 11864182, 11060344, 10709654

39. HMR_1638, EC 1.3.3.6, 1.17.99.-
   25(S)THCA-CoA + FADH2 + O2 -> 3alpha,7alpha,12alpha-trihydroxy-5beta-cholest-24-enoyl-CoA + FAD + 2 H2O  (peroxisome)
   Genes: acox1 or acox3

40. HMR_1642, EC 4.2.1.107
   3alpha,7alpha,12alpha-trihydroxy-5beta-cholest-24-enoyl-CoA + H2O -> (24R,25R)3alpha,7alpha,12alpha,24-tetrahydroxy-5beta-cholestanoyl-CoA  (peroxisome)
   Genes: acaa1 and ehhadh and hsd17b4
   Evidence: PMID 8902629

41. HMR_1646, EC 1.1.1.35, 1.1.1.211
   (24R,25R)3alpha,7alpha,12alpha,24-tetrahydroxy-5beta-cholestanoyl-CoA + NAD+ -> 3alpha,7alpha,12alpha-trihydroxy-5beta-24-oxocholestanoyl-CoA + H+ + NADH  (peroxisome)
   Genes: acaa1 and ehhadh and hsd17b4
   Evidence: PMID 11330072

42. HMR_1652, EC 2.3.1.176, 2.3.1.16
   3alpha,7alpha,12alpha-trihydroxy-5beta-24-oxocholestanoyl-CoA + CoA -> choloyl-CoA + propanoyl-CoA  (peroxisome)
   Genes: scp2b or acaa1 or LOC111649424 or scp2a or LOC111670018
   Evidence: PMID 1121274, 11356164, 6378901

43. HMR_1663, EC 3.1.2.27
   choloyl-CoA + H2O -> cholate + CoA + H+  (peroxisome)
   Genes: acot8
   Evidence: PMID 11454857, 10944470, 10817395, 11673457

44. Hydroxysteroid (17-Beta) Dehydrogenase 4 (HSD17B4x), EC 3.10.1.1
   3alpha,7alpha,12alpha-trihydroxy-5beta-cholest-24-enoyl-CoA + H+ + NADPH + O2 -> 3alpha,7alpha,12alpha-trihydroxy-5beta-24-oxocholestanoyl-CoA + H2O + NADP+  (peroxisome)
   Genes: hsd17b4

45. HMR_1639, EC 1.3.3.6, 1.17.99.-
   25(S)THCA-CoA + O2 -> 3alpha,7alpha,12alpha-trihydroxy-5beta-cholest-24-enoyl-CoA + H2O2  (peroxisome)
   Genes: acox1 or acox3
   Evidence: PMID 11356170, 8943006

46. Alpha-Methylacyl Coenzyme A Racemase (HMR_1635), EC 5.1.99.4
   25(R)THCA-CoA -> 25(S)THCA-CoA  (mitochondria)
   Genes: amacr
   Evidence: PMID 11864182, 11060344, 10709654

47. Acyl Coenzyme A Oxidase (HMR_1637), EC 1.3.3.6, 1.17.99.-
   25(S)THCA-CoA + O2 -> 3alpha,7alpha,12alpha-trihydroxy-5beta-cholest-24-enoyl-CoA + H2O2  (mitochondria)
   Genes: acox1 or acox3
   Evidence: PMID 10709654

48. Propanoyl Coenzyme A C-Acyltransferase (HMR_1653), EC 2.3.1.176, 2.3.1.16
   3alpha,7alpha,12alpha-trihydroxy-5beta-24-oxocholestanoyl-CoA + CoA -> choloyl-CoA + propanoyl-CoA  (mitochondria)
   Genes: scp2b or acaa1 or LOC111649424 or scp2a or LOC111670018
   Evidence: PMID 1121274, 11356164, 6378901

49. HMR_1662, EC 3.1.2.27
   choloyl-CoA + H2O -> cholate + CoA + H+  (mitochondria)
   Genes: acot8
   Evidence: PMID 11454857, 10944470, 10817395, 11673457

50. HMR_3799, EC 3.1.2.2
   H2O + propanoyl-CoA -> CoA + H+ + propanoate  (mitochondria)
   Genes: LOC111668437 or LOC111668423 or acot20 or acot7
   Evidence: PMID 11013297

51. Propionyl Coenzyme A C2-Trimethyltridecanoyltransferase (RE1836M), EC 2.3.1.154
   CoA + O2 + 25(R)DHCA-CoA <-> H2O + propanoyl-CoA + chenodeoxycholoyl-CoA  (mitochondria)
   Genes: scp2b or scp2a
   Evidence: PMID 10706581

52. Palmitoyl Coenzyme A Hydrolase (RE1835M), EC 3.1.2.2
   H2O + chenodeoxycholoyl-CoA <-> CoA + H+ + Chenodeoxycholate  (mitochondria)
   Genes: LOC111668437 or LOC111668423 or acot20 or acot7
   Evidence: PMID 10817395, 10944470, 11454857, 11673457

53. HMR_1659
   ATP [cytosol] + choloyl-CoA [cytosol] + H2O [cytosol] -> ADP [cytosol] + choloyl-CoA [peroxisome] + H+ [cytosol] + Pi [cytosol]
   Genes: LOC111644168 or LOC111669630 or srpk3 or plxnb3 or abcd1 or ssr4 or idh3g or LOC111673374 or l1cama or LOC111673387 or ENSSLDG00000009983 or bcap31 or LOC111649263 or LOC111654194
   Evidence: PMID 18619829

54. HMR_1660, EC 3.1.2.27
   choloyl-CoA + H2O -> cholate + CoA + H+  (cytosol)
   Genes: acot8
   Evidence: PMID 10884298

55. HMR_1830, EC 1.14.13.17
   cholate + H2O + NADP+ -> 3alpha,12alpha-dihydroxy-5beta-cholanate + H+ + NADPH + O2  (cytosol)
   Genes: cyp7a1
   Evidence: PMID 12393855, 11344576

56. HMR_1832, EC 6.2.1.7
   3alpha,12alpha-dihydroxy-5beta-cholanate + ATP + CoA <-> AMP + deoxycholoyl-CoA + PPi  (cytosol)
   Genes: ENSSLDG00000001564
   Evidence: PMID 6639941

57. HMR_10069
   deoxycholoyl-CoA + glycine -> CoA + glycodeoxycholate  (cytosol)

58. Glycodeoxycholate Amidohydrolase (HMR_1834), EC 3.5.1.24
   3alpha,12alpha-dihydroxy-5beta-cholanate + glycine + H+ <-> glycodeoxycholate + H2O  (cytosol)

59. Glycodeoxycholic acid sulfotransferase (GDCASULT), EC 2.8.2.14
   glycodeoxycholate + PAPS -> H+ + PAP + Glycodeoxycholic acid 3-sulfate  (cytosol)
   Genes: LOC111667157 or LOC111667159 or ENSSLDG00000005295 or LOC111667176 or LOC111651360 or sult2st3 or LOC111652851
   Evidence: PMID 16949895, 19131563, 25210150

60. HMR_1843, EC 2.8.2.14
   PAPS + taurolithocholate <-> H+ + PAP + sulfotaurolithocholate  (cytosol)
   Genes: LOC111667157 or LOC111667159 or ENSSLDG00000005295 or LOC111667176 or LOC111651360 or sult2st3 or LOC111652851

61. 3-dehydro-deoxycholic acid formation (3DHDCAS), EC 1.14.13.97
   3alpha,12alpha-dihydroxy-5beta-cholanate + H+ + NADPH + O2 -> 2 H2O + NADP+ + 3-dehydro-Deoxycholate  (cytosol)
   Genes: ENSSLDG00000000503 or LOC111663301 or LOC111663275 or LOC111645298
   Evidence: PMID 15708356, 17263554

62. UDP-Glucuronosyltransferase (UGT) cytosolic (deoxycholic acid) (DCA24GSc), EC 2.4.1.17
   3alpha,12alpha-dihydroxy-5beta-cholanate + UDP-glucuronate -> UDP + Deoxycholic acid-24glucuronide, CDA-24G  (cytosol)
   Genes: ENSSLDG00000001681 or ENSSLDG00000001689 or LOC111659137 or LOC111659156 or ENSSLDG00000004309 or ENSSLDG00000007780 or LOC111663095 or ugt5g1 or ENSSLDG00000021500 or ENSSLDG00000023172 or ENSSLDG00000023178 or LOC111645698
   Evidence: PMID 23756265, 21995321

63. UDP-Glucuronosyltransferase (UGT) cytosolic (deoxycholic acid) (DCA3GSc), EC 2.4.1.17
   3alpha,12alpha-dihydroxy-5beta-cholanate + UDP-glucuronate -> UDP + Deoxycholic acid-3glucuronide, CDA-3G  (cytosol)
   Genes: ENSSLDG00000001681 or ENSSLDG00000001689 or LOC111659137 or LOC111659156 or ENSSLDG00000004309 or ENSSLDG00000007780 or LOC111663095 or ugt5g1 or ENSSLDG00000021500 or ENSSLDG00000023172 or ENSSLDG00000023178 or LOC111645698
   Evidence: PMID 23756265, 21995321

64. Deoxycholic acid sulfotransferase (DCASULT), EC 2.8.2.14
   3alpha,12alpha-dihydroxy-5beta-cholanate + PAPS -> H+ + PAP + Deoxycholic acid 3-sulfate  (cytosol)
   Genes: LOC111667157 or LOC111667159 or ENSSLDG00000005295 or LOC111667176 or LOC111651360 or sult2st3 or LOC111652851
   Evidence: PMID 16949895, 19131563, 25210150

65. 3-dehydrocholic acid formation (3DHCAS), EC 1.14.13.97
   cholate + H+ + NADPH + O2 -> 2 H2O + NADP+ + 3-Dehydrocholic acid; 3oxo-7alpha,12alpha-Dihydroxy-5beta-cholan-24-oic acid  (cytosol)
   Genes: ENSSLDG00000000503 or LOC111663301 or LOC111663275 or LOC111645298
   Evidence: PMID 15708356, 17263554

66. UDP-Glucuronosyltransferase (UGT) cytosolic (cholic acid) (CA24GSc), EC 2.4.1.17
   cholate + UDP-glucuronate -> UDP + Cholic acid-24glucuronide, CA-24G  (cytosol)
   Genes: ENSSLDG00000001681 or ENSSLDG00000001689 or LOC111659137 or LOC111659156 or ENSSLDG00000004309 or ENSSLDG00000007780 or LOC111663095 or ugt5g1 or ENSSLDG00000023172 or ENSSLDG00000023178 or LOC111645698
   Evidence: PMID 10529008, 8244999, 21995321, 23756265

67. Cholic acid sulfotransferase (CASULT), EC 2.8.2.14
   cholate + PAPS -> H+ + PAP + Cholic acid 3-sulfate  (cytosol)
   Genes: LOC111667157 or LOC111667159 or ENSSLDG00000005295 or LOC111667176 or LOC111651360 or sult2st3 or LOC111652851
   Evidence: PMID 16949895, 19131563, 25210150

68. HMR_1682, EC 1.14.13.15
   5beta-cholestane-3alpha,7alpha-diol + H+ + NADPH + O2 -> 5beta-cholestane-3alpha,7alpha,26-triol + H2O + NADP+  (mitochondria)
   Genes: LOC111667407
   Evidence: PMID 1708392, 2019602, 9660774

69. Cholestanetriol 26-Monooxygenase (HMR_1685), EC 1.14.13.15
   5beta-cholestane-3alpha,7alpha,26-triol + NADP+ -> 3alpha,7alpha-dihydroxy-5beta-cholestan-26-al + H+ + NADPH  (mitochondria)
   Genes: LOC111667407
   Evidence: PMID 1708392, 9660774

70. HMR_1693, EC 1.14.13.15
   3alpha,7alpha-dihydroxy-5beta-cholestan-26-al + NADPH + O2 -> 3alpha,7alpha-dihydroxy-5beta-cholestanate + H2O + NADP+  (mitochondria)
   Genes: LOC111667407
   Evidence: PMID 1708392, 9660774

71. RE1807 (RE1807M), EC 1.14.13.67
   3alpha,7alpha-dihydroxy-5beta-cholestan-26-al + H2O + NADP+ <-> 3alpha,7alpha-dihydroxy-5beta-cholestanate + 2 H+ + NADPH  (mitochondria)
   Genes: LOC111667407
   Evidence: PMID 9660774

72. RE1804M, EC 1.5.3.11
   5beta-cholestane-3alpha,7alpha,26-triol + NAD+ <-> 3alpha,7alpha-dihydroxy-5beta-cholestan-26-al + H+ + NADH  (mitochondria)
   Genes: LOC111667407
   Evidence: PMID 9660774

73. 5-Beta-Cytochrome P450, Family 27, Subfamily A, Polypeptide 1 (P45027A15m), EC 1.14.13.15
   5beta-cholestane-3alpha,7alpha,26-triol + H+ + NADPH + O2 -> 3alpha,7alpha-dihydroxy-5beta-cholestan-26-al + 2 H2O + NADP+  (mitochondria)
   Genes: LOC111667407

74. HMR_1687, EC 1.14.15.15
   5beta-cholestane-3alpha,7alpha-diol + H+ + NADPH + O2 -> 5beta-cholestane-3alpha,7alpha,27-triol + H2O + NADP+  (mitochondria)
   Genes: LOC111667407
   Evidence: PMID 11454857

75. HMR_1689, EC 1.14.15.15
   5beta-cholestane-3alpha,7alpha,27-triol + NAD+ -> 3alpha,7alpha-dihydroxy-5beta-cholestan-27-al + H+ + NADH  (mitochondria)
   Genes: LOC111667407
   Evidence: PMID 9660774

76. HMR_1691, EC 1.14.13.15
   3alpha,7alpha-dihydroxy-5beta-cholestan-27-al + H2O + NADP+ -> 3alpha,7alpha-dihydroxy-5beta-cholestanate + 2 H+ + NADPH  (mitochondria)
   Genes: LOC111667407
   Evidence: PMID 9660774

77. HMR_1699, EC 6.2.1.28, 6.2.1.7
   3alpha,7alpha-dihydroxy-5beta-cholestanate + ATP + CoA -> 25(R)DHCA-CoA + AMP + PPi  (endoplasmic reticulum)
   Genes: ENSSLDG00000001564
   Evidence: PMID 10198260, 12543708, 3183523

78. Alpha-Methylacyl Coenzyme A Racemase (Reductase) (AMACR2r), EC 5.1.99.4
   25(R)DHCA-CoA + 0.5 O2 -> H2O + 3alpha,7alpha-dihydroxy-5beta-cholest-24-enoyl-CoA  (endoplasmic reticulum)
   Genes: amacr

79. HMR_1700, EC 6.2.1.28, 6.2.1.7
   3alpha,7alpha-dihydroxy-5beta-cholestanate + ATP + CoA -> 25(R)DHCA-CoA + AMP + PPi  (peroxisome)
   Genes: ENSSLDG00000001564
   Evidence: PMID 10198260, 12543708, 3183523

80. HMR_1703, EC 5.1.99.4
   25(R)DHCA-CoA <-> 25(S)DHCA-CoA  (peroxisome)
   Genes: amacr
   Evidence: PMID 7649182, 11060344, 10655068

81. Alpha-Methylacyl Coenzyme A Racemase (Reductase) (AMACR2p), EC 5.1.99.4
   25(R)DHCA-CoA + 0.5 O2 -> 3alpha,7alpha-dihydroxy-5beta-cholest-24-enoyl-CoA + H2O  (peroxisome)
   Genes: amacr

82. 3Alpha, 7Alpha, 12Alpha-Trihydroxy-5Beta-Cholest-24-Enoyl Coenzyme A Hydratase (HMR_1706), EC 4.2.1.107
   3alpha,7alpha-dihydroxy-5beta-cholest-24-enoyl-CoA + H2O -> (24R,25R)3alpha,7alpha,24-trihydroxy-5beta-cholestanoyl-CoA  (peroxisome)
   Genes: acaa1 and ehhadh and hsd17b4
   Evidence: PMID 8902629

83. HMR_1708, EC 4.2.1.107
   (24R,25R)3alpha,7alpha,24-trihydroxy-5beta-cholestanoyl-CoA + NAD+ -> 3alpha,7alpha-dihydroxy-24-oxo-5beta-cholestanoyl coa + H+ + NADH  (peroxisome)
   Genes: acaa1 and ehhadh and hsd17b4
   Evidence: PMID 8902629

84. HMR_1710, EC 2.3.1.176, 2.3.1.154
   3alpha,7alpha-dihydroxy-24-oxo-5beta-cholestanoyl coa + CoA -> chenodeoxycholoyl-CoA + propanoyl-CoA  (peroxisome)
   Genes: scp2b or acaa1 or LOC111649424 or scp2a or LOC111670018
   Evidence: PMID 1703300, 10706581

85. HMR_1716, EC 3.1.2.2
   chenodeoxycholoyl-CoA + H2O -> chenodiol + CoA + H+  (peroxisome)
   Genes: LOC111668437 or LOC111668423 or acot20 or acot7
   Evidence: PMID 11673457, 11454857, 10944470, 10817395

86. Hydroxysteroid (17-Beta) Dehydrogenase 4 (HSD17B42x)
   (24R,25R)3alpha,7alpha,24-trihydroxy-5beta-cholestanoyl-CoA + 2 H+ + 2 NADPH + O2 -> 3alpha,7alpha-dihydroxy-5beta-cholest-24-enoyl-CoA + 3 H2O + 2 NADP+  (peroxisome)
   Genes: hsd17b4

87. Peroxisomal Thiolase 2 (SCP2x), EC 2.7.7.4
   7 3alpha,7alpha-dihydroxy-5beta-cholest-24-enoyl-CoA + 3 CO2 + 8 CoA + 2 H2O -> 8 propanoyl-CoA + 7 Chenodeoxyglycocholoyl Coenzyme A  (peroxisome)
   Genes: scp2b or scp2a
   Evidence: PMID 1703300

88. Propionyl Coenzyme A C2-Trimethyltridecanoyltransferase (RE1836X), EC 2.3.1.154
   25(R)DHCA-CoA + CoA + O2 -> chenodeoxycholoyl-CoA + H2O + propanoyl-CoA  (peroxisome)
   Genes: scp2b or scp2a
   Evidence: PMID 10706581

89. HMR_1727, EC 6.2.1.7
   AMP + chenodeoxycholoyl-CoA + PPi <-> ATP + chenodiol + CoA  (endoplasmic reticulum)
   Genes: ENSSLDG00000001564
   Evidence: PMID 10749848, 10884298, 15026425, 438652, 6173037

90. Cholesterol 24-Hydroxylase (HMR_1735), EC 1.14.13.98
   cholesterol + H+ + NADPH + O2 -> 24-hydroxycholesterol + H2O + NADP+  (cytosol)
   Genes: LOC111672518
   Evidence: PMID 14640697, 10377398

91. Cholest-5-Ene-3Beta, 7Alpha-Diol 3Beta-Dehydrogenase (HMR_1738), EC 1.1.1.181
   cholest-5-ene-3beta,7alpha,24(S)-triol + NAD+ -> 4-cholesten-7alpha,24(S)-diol-3-one + H+ + NADH  (cytosol)
   Genes: hsd3b7
   Evidence: PMID 12679481, 11067870

92. Delta4-3-Oxosteroid 5Beta-Reductase (HMR_1741), EC 1.3.1.3
   4-cholesten-7alpha,24(S)-diol-3-one + H+ + NADPH -> 5beta-cholestan-7alpha,24(S)-diol-3-one + NADP+  (cytosol)
   Genes: ENSSLDG00000000058
   Evidence: PMID 7508385

93. 3Alpha-Hydroxysteroid 3-Dehydrogenase (Si-Specific) (HMR_1743), EC 1.1.1.50
   5beta-cholestan-7alpha,24(S)-diol-3-one + H+ + NADPH -> 5beta-cholestan-3alpha,7alpha,24(S)-triol + NADP+  (cytosol)
   Genes: LOC111666424 or akr1a1a or LOC111647757 or LOC111654469
   Evidence: PMID 11158055

94. Delta4-3-Oxosteroid 5Beta-Reductase (HMR_1740), EC 1.3.1.3
   4-cholesten-7alpha,12alpha,24(S)-triol-3-one + H+ + NADPH -> 5beta-cholestan-7alpha,12alpha,24(S)-triol-3-one + NADP+  (cytosol)
   Genes: ENSSLDG00000000058
   Evidence: PMID 7508385

95. 3Alpha-Hydroxysteroid 3-Dehydrogenase (Si-Specific) (HMR_1742), EC 1.1.1.50
   5beta-cholestan-7alpha,12alpha,24(S)-triol-3-one + H+ + NADPH -> 5beta-cholestan-3alpha,7alpha,12alpha,24(S)-tetrol + NADP+  (cytosol)
   Genes: LOC111666424 or akr1a1a or LOC111647757 or LOC111654469
   Evidence: PMID 11158055

96. Cholestanetriol 26-Monooxygenase (HMR_1746), EC 1.14.13.15
   5beta-cholestan-3alpha,7alpha,12alpha,24(S)-tetrol + H+ + NADPH + O2 -> 5beta-cholestan-3alpha,7alpha,12alpha,24(S),27-pentol + H2O + NADP+  (mitochondria)
   Genes: LOC111667407
   Evidence: PMID 1708392, 2019602, 9660774

97. Cholestanetriol 26-Monooxygenase (HMR_1748), EC 1.14.13.15
   5beta-cholestan-3alpha,7alpha,12alpha,24(S),27-pentol + H+ + NADPH + O2 -> 3alpha,7alpha,12alpha,24(S)-tetrahydroxy-5beta-cholestan-27-al + 2 H2O + NADP+  (mitochondria)
   Genes: LOC111667407
   Evidence: PMID 1708392, 9660774

98. Cholestanetriol 26-Monooxygenase (HMR_1750), EC 1.14.13.15
   3alpha,7alpha,12alpha,24(S)-tetrahydroxy-5beta-cholestan-27-al + NADPH + O2 -> H2O + NADP+ + tetraHCA  (mitochondria)
   Genes: LOC111667407
   Evidence: PMID 1708392, 9660774

99. Cholestanetriol 26-Monooxygenase (HMR_1747), EC 1.14.13.15
   5beta-cholestan-3alpha,7alpha,24(S)-triol + H+ + NADPH + O2 -> 5beta-cholestan-3alpha,7alpha,24(S),27-tetrol + H2O + NADP+  (mitochondria)
   Genes: LOC111667407
   Evidence: PMID 1708392, 2019602, 9660774

100. Cholestanetriol 26-Monooxygenase (HMR_1749), EC 1.14.13.15
   5beta-cholestan-3alpha,7alpha,24(S),27-tetrol + H+ + NADPH + O2 -> 3alpha,7alpha,24(S)-trihydroxy-5beta-cholestan-27-al + 2 H2O + NADP+  (mitochondria)
   Genes: LOC111667407
   Evidence: PMID 1708392, 9660774

101. Cholestanetriol 26-Monooxygenase (HMR_1751), EC 1.14.13.15
   3alpha,7alpha,24(S)-trihydroxy-5beta-cholestan-27-al + NADPH + O2 -> 3,7,24THCA + H2O + NADP+  (mitochondria)
   Genes: LOC111667407
   Evidence: PMID 1708392, 9660774

102. Cholate Coenzyme A Ligase (HMR_1754), EC 6.2.1.7
   ATP + CoA + tetraHCA -> 25(R)TetraHCA-CoA + AMP + PPi  (cytosol)
   Genes: ENSSLDG00000001564
   Evidence: PMID 10479480, 10749848, 11980911

103. Cholate Coenzyme A Ligase (HMR_1756), EC 6.2.1.7
   3,7,24THCA + ATP + CoA -> 3,7,24THCA-CoA + AMP + PPi  (cytosol)
   Genes: ENSSLDG00000001564
   Evidence: PMID 10479480, 10749848, 11980911

104. Alpha-Methylacyl Coenzyme A Racemase (HMR_1760), EC 5.1.99.4
   25(R)TetraHCA-CoA -> (24R,25R)3alpha,7alpha,12alpha,24-tetrahydroxy-5beta-cholestanoyl-CoA  (peroxisome)
   Genes: amacr
   Evidence: PMID 7649182, 11060344, 10655068

105. Alpha-Methylacyl Coenzyme A Racemase (HMR_1761), EC 5.1.99.4
   3,7,24THCA-CoA -> (24R,25R)3alpha,7alpha,24-trihydroxy-5beta-cholestanoyl-CoA  (peroxisome)
   Genes: amacr
   Evidence: PMID 7649182, 11060344, 10655068

106. Cholestanetriol 26-Monooxygenase (HMR_1762), EC 1.14.13.15
   cholesterol + H+ + NADPH + O2 -> 27-hydroxycholesterol + H2O + NADP+  (mitochondria)
   Genes: LOC111667407
   Evidence: PMID 1708392

107. 25/26-Hydroxycholesterol 7Alpha-Hydroxylase (HMR_1765), EC 1.14.13.100
   27-hydroxycholesterol + H+ + NADPH + O2 -> cholest-5-ene-3beta,7alpha,27-triol + H2O + NADP+  (cytosol)
   Genes: cyp7b1
   Evidence: PMID 10588945

108. Cholest-5-Ene-3Beta, 7Alpha-Diol 3Beta-Dehydrogenase (HMR_1766), EC 1.1.1.181
   cholest-5-ene-3beta,7alpha,27-triol + NAD+ -> 4-cholesten-7alpha,27-diol-3-one + H+ + NADH  (cytosol)
   Genes: hsd3b7
   Evidence: PMID 12679481, 11067870

109. Delta4-3-Oxosteroid 5Beta-Reductase (HMR_1769), EC 1.3.1.3
   4-cholesten-7alpha,27-diol-3-one + H+ + NADPH -> 5beta-cholestan-7alpha,27-diol-3-one + NADP+  (cytosol)
   Genes: ENSSLDG00000000058
   Evidence: PMID 7508385

110. 3Alpha-Hydroxysteroid 3-Dehydrogenase (Si-Specific) (HMR_1771), EC 1.1.1.50
   5beta-cholestan-7alpha,27-diol-3-one + H+ + NADPH -> 5beta-cholestane-3alpha,7alpha,26-triol + NADP+  (cytosol)
   Genes: LOC111666424 or akr1a1a or LOC111647757 or LOC111654469
   Evidence: PMID 11158055

111. HMR_1684, EC 1.1.1.1
   3alpha,7alpha-dihydroxy-5beta-cholestan-26-al + H+ + NADH <-> 5beta-cholestane-3alpha,7alpha,26-triol + NAD+  (cytosol)
   Genes: adhfe1 or ENSSLDG00000005847 or LOC111670222 or LOC111670219 or ENSSLDG00000009420 or LOC111648304
   Evidence: PMID 5487878, 6338006, 6379302

112. RE2632 (RE2632C), EC 2.1.1.13
   cholest-5-ene-3beta,7alpha,27-triol + H+ + 2 NADPH + 2 O2 -> 3 H2O + 2 NADP+ + 3beta,7alpha-dihydroxy-5-cholestenoate  (cytosol)
   Evidence: PMID 9660774

113. RE1829 (RE1829C)
   NADP+ + 3beta,7alpha-dihydroxy-5-cholestenoate <-> H+ + NADPH + 7alpha-hydroxy-3-oxo-4-cholestenoic acid  (cytosol)
   Evidence: PMID 9660774

114. Delta4-3-Oxosteroid 5Beta-Reductase (HMR_1768), EC 1.3.1.3
   4-cholesten-7alpha,12alpha,27-triol-3-one + H+ + NADPH -> 5beta-cholestan-7alpha,12alpha,27-triol-3-one + NADP+  (cytosol)
   Genes: ENSSLDG00000000058
   Evidence: PMID 7508385

115. 3Alpha-Hydroxysteroid 3-Dehydrogenase (Si-Specific) (HMR_1770), EC 1.1.1.50
   5beta-cholestan-7alpha,12alpha,27-triol-3-one + H+ + NADPH -> 5beta-cholestane-3alpha,7alpha,12alpha,26-tetrol + NADP+  (cytosol)
   Genes: LOC111666424 or akr1a1a or LOC111647757 or LOC111654469
   Evidence: PMID 11158055

116. HMR_1776, EC 1.14.99.38
   cholesterol + H+ + NADPH + O2 -> 25-hydroxycholesterol + H2O + NADP+  (endoplasmic reticulum)
   Genes: ch25h or ENSSLDG00000025417
   Evidence: PMID 9852097

117. HMR_1777, EC 1.14.13.100
   25-hydroxycholesterol + H+ + NADPH + O2 -> cholest-5-ene-3beta,7alpha,25-triol + H2O + NADP+  (endoplasmic reticulum)
   Genes: cyp7b1
   Evidence: PMID 10588945

118. HMR_1778
   7alpha,25-dihydroxy-4-cholesten-3-one + H+ + NADH <-> cholest-5-ene-3beta,7alpha,25-triol + NAD+  (endoplasmic reticulum)
   Genes: hsd3b7

119. Cholesterol 25-Hydroxylase (HMR_1781), EC 1.14.99.38
   cholesterol + H+ + NADPH + O2 -> 20-hydroxycholesterol + H2O + NADP+  (endoplasmic reticulum)
   Genes: ch25h or ENSSLDG00000025417
   Evidence: PMID 9852097

120. 3Beta-Hydroxy-Delta5-Steroid Dehydrogenase (HMR_1783), EC 1.1.1.145, 5.3.3.1
   20-hydroxycholesterol + NAD+ -> 7alpha-hydroxycholest-4-en-3-one + H+ + NADH  (endoplasmic reticulum)
   Genes: tdh2
   Evidence: PMID 11067870, 11454857, 10599696, 1401999

121. HMR_1784, EC 1.14.99.38
   cholesterol + H+ + NADPH + O2 -> 26-hydroxycholesterol + H2O + NADP+  (mitochondria)
   Genes: ch25h or ENSSLDG00000025417
   Evidence: PMID 9852097

122. HMR_1790, EC 1.14.13.15
   26-hydroxycholesterol + NADP+ <-> 3beta-hydroxy-5-cholestenal + H+ + NADPH  (mitochondria)
   Genes: LOC111667407
   Evidence: PMID 9660774